Haus8
Organism: Mus musculus (translated from human by orthology)
Identifier: Q99L00
Protein name: HAUS augmin-like complex subunit 8

Regulation collected from pathway and interaction resources:
1. Aurka (Aurora kinase A) acts on Haus8 [PhosphoSite; PMID 21705324]
2. Ar (Androgen receptor) regulates transcription of Haus8 [HTRIdb; PMID 20610535]
3. E2f4 (Transcription factor E2F4) regulates transcription of Haus8 [ENCODE-proximal, HOCOMOCO, HTRIdb, PAZAR, DoRothEA confidence C; PMID 17531812]
4. Binding partners, no direction known: Haus6 [DIP, HINT, IntAct, Lit-BM-17; PMID 19369198, 25173975, 36114186, 20360068]